L-lysine biosynthesis via AAA pathway in Alloyangia pacifica

Class: Amino-acid biosynthesis. Proteins placed by automatic annotation (unreviewed entries).

Sub-pathway: L-lysine from L-alpha-aminoadipate (fungal route)
Step 3 of 3: saccharopine dehydrogenase (NAD(+), L-lysine-forming) (EC 1.5.1.7). Genes: SAMN04488050_102165 (A0A1I6QM86)
  L-saccharopine + NAD(+) + H2O = L-lysine + 2-oxoglutarate + NADH + H(+) [RHEA:12440]
